# Lipid metabolism > lipid trafficking > endoplasmic reticulum-plastid lipid transfer > phospholipid transverse translocation

Organism: Lupinus albus
Source: MapMan bin assignment (PLAZA 5.0)

Lipid metabolism > lipid trafficking > endoplasmic reticulum-plastid lipid transfer > phospholipid transverse translocation > ALA-ALIS flippase complex (30):
Lalb_Chr01g0013481, Lalb_Chr01g0023821, Lalb_Chr03g0031891, Lalb_Chr03g0032331, Lalb_Chr05g0230131, Lalb_Chr06g0175991, Lalb_Chr07g0195721, Lalb_Chr08g0233471, Lalb_Chr08g0235461, Lalb_Chr09g0326651, Lalb_Chr10g0099581, Lalb_Chr12g0197511, Lalb_Chr13g0302511, Lalb_Chr14g0367081, Lalb_Chr14g0372691, Lalb_Chr14g0372701, Lalb_Chr15g0079341, Lalb_Chr17g0341791, Lalb_Chr18g0048231, Lalb_Chr18g0048251, Lalb_Chr19g0132501, Lalb_Chr19g0132511, Lalb_Chr19g0133171, Lalb_Chr20g0108431, Lalb_Chr22g0351911,
Lalb_Chr24g0396011, Lalb_Chr24g0396501, Lalb_Chr24g0399971, Lalb_Chr25g0281021, Lalb_Chr25g0284371

Lipid metabolism > lipid trafficking > endoplasmic reticulum-plastid lipid transfer > phospholipid transverse translocation > phospholipid scramblase (1):
Lalb_Chr03g0024441

Identifier: 5.8.2.1
Parent bin: Lipid metabolism > lipid trafficking > endoplasmic reticulum-plastid lipid transfer
Child terms with annotated genes: Lipid metabolism > lipid trafficking > endoplasmic reticulum-plastid lipid transfer > phospholipid transverse translocation > ALA-ALIS flippase complex (30); Lipid metabolism > lipid trafficking > endoplasmic reticulum-plastid lipid transfer > phospholipid transverse translocation > phospholipid scramblase (1)
